L-leucine biosynthesis in Acetivibrio ethanolgignens

Class: Amino-acid biosynthesis. Proteins placed by automatic annotation (unreviewed entries).

Sub-pathway: L-leucine from 3-methyl-2-oxobutanoate
Step 1 of 4: 2-isopropylmalate synthase (EC 2.3.3.13). Genes: leuA (ASU35_00150, A0A0V8QJ75)
  3-methyl-2-oxobutanoate + acetyl-CoA + H2O = (2S)-2-isopropylmalate + CoA + H(+) [RHEA:21524]
Step 2 of 4: 3-isopropylmalate dehydratase (EC 4.2.1.33). Genes: leuD (ASU35_09300, A0A0V8QFI8), leuC (ASU35_09295, A0A0V8QFN5)
  (2R,3S)-3-isopropylmalate = (2S)-2-isopropylmalate [RHEA:32287]
Step 3 of 4: 3-isopropylmalate dehydrogenase (EC 1.1.1.85). Genes: leuB (ASU35_04475, A0A0V8QA25)
  (2R,3S)-3-isopropylmalate + NAD(+) = 4-methyl-2-oxopentanoate + CO2 + NADH [RHEA:32271]
Step 4 of 4: branched-chain-amino-acid transaminase (EC 2.6.1.42). Genes: ASU35_02310 (A0A0V8QDL2)
  L-valine + 2-oxoglutarate = 3-methyl-2-oxobutanoate + L-glutamate [RHEA:24813]
  L-leucine + 2-oxoglutarate = 4-methyl-2-oxopentanoate + L-glutamate [RHEA:18321]
  L-isoleucine + 2-oxoglutarate = (S)-3-methyl-2-oxopentanoate + L-glutamate [RHEA:24801]
